Menaquinone biosynthesis in Moheibacter sediminis

Class: Quinol/quinone metabolism. Proteins placed by automatic annotation (unreviewed entries).

Sub-pathway: menaquinol from 1,4-dihydroxy-2-naphthoate
Step 1 of 2: 1,4-dihydroxy-2-naphthoate polyprenyltransferase (EC 2.5.1.74). Genes: menA (SAMN06296427_11162, A0A1W2CTS2)
  an all-trans-polyprenyl diphosphate + 1,4-dihydroxy-2-naphthoate + H(+) = a 2-demethylmenaquinol + CO2 + diphosphate [RHEA:26478]
Step 2 of 2: demethylmenaquinone methyltransferase (EC 2.1.1.163). Genes: menG (SAMN06296427_11186, A0A1W2CV44)
  a 2-demethylmenaquinol + S-adenosyl-L-methionine = a menaquinol + S-adenosyl-L-homocysteine + H(+) [RHEA:42640]

Not placed at a step:
Member: 2-succinyl-5-enolpyruvyl-6-hydroxy-3-cyclohexene-1-carboxylic-acid synthase (EC 2.2.1.9). Genes: menD (SAMN06296427_104256, A0A1W2AKQ0)
  isochorismate + 2-oxoglutarate + H(+) = 5-enolpyruvoyl-6-hydroxy-2-succinyl-cyclohex-3-ene-1-carboxylate + CO2 [RHEA:25593]
Member: 1,4-dihydroxy-2-naphthoyl-CoA synthase (EC 4.1.3.36). Genes: menB (SAMN06296427_103144, A0A1W1ZPP9)
  2-succinylbenzoyl-CoA + H(+) = 1,4-dihydroxy-2-naphthoyl-CoA + H2O [RHEA:26562]
